Terpenoid backbone biosynthesis - Natrinema halophilum
KEGG pathway haly00900
Organism: Natrinema halophilum (Prokaryotes > Archaea > Methanobacteriota > Natrinema)
Projected from a reference pathway through KEGG orthologs, so not all of it need apply to this organism.
Class: Metabolism > Metabolism of terpenoids and polyketides

C5 isoprenoid biosynthesis, mevalonate pathway, archaea (module M00849, complete in this genome)
Step 1: Acetyl-CoA <=> Acetoacetyl-CoA. 2 Acetyl-CoA <=> CoA + Acetoacetyl-CoA (R00238, EC 2.3.1.9). Catalysed by acetyl-CoA C-acetyltransferase: HYG82_01385, HYG82_02560, HYG82_14650, HYG82_19120, HYG82_20210, HYG82_21830.
Step 2: Acetoacetyl-CoA + Acetyl-CoA => (S)-3-Hydroxy-3-methylglutaryl-CoA. (S)-3-Hydroxy-3-methylglutaryl-CoA + CoA <=> Acetyl-CoA + H2O + Acetoacetyl-CoA (R01978, EC 2.3.3.10). Catalysed by hydroxymethylglutaryl-CoA synthase: HYG82_02565, HYG82_03295.
Step 3: (S)-3-Hydroxy-3-methylglutaryl-CoA => (R)-Mevalonate. (R)-Mevalonate + CoA + 2 NADP+ <=> (S)-3-Hydroxy-3-methylglutaryl-CoA + 2 NADPH + 2 H+ (R02082, EC 1.1.1.34). Catalysed by hydroxymethylglutaryl-CoA reductase (NADPH): hmgA (HYG82_17865).
Step 4: (R)-Mevalonate => (R)-5-Phosphomevalonate. ATP + (R)-Mevalonate <=> ADP + (R)-5-Phosphomevalonate (R02245, EC 2.7.1.36). Catalysed by mevalonate kinase: mvk (HYG82_04870).
Step 5: (R)-5-Phosphomevalonate => trans-Anhydromevalonate 5-phosphate. Reaction R12894. No gene is listed for this step.
Step 6: trans-Anhydromevalonate 5-phosphate => Isopentenyl phosphate. Reaction R12895. No gene is listed for this step.
Alternative to steps 5-6: (R)-5-Phosphomevalonate => Isopentenyl phosphate. (R)-5-Phosphomevalonate + ATP <=> Isopentenyl phosphate + ADP + Orthophosphate + CO2 (R10561, EC 4.1.1.99). Catalysed by phosphomevalonate decarboxylase: HYG82_18705.
Step 7: From the product of step 3: (R)-Mevalonate => (R)-Mevalonate 3-phosphate. Reaction R10779. No gene is listed for this step.
Step 8: (R)-Mevalonate 3-phosphate => (R)-Mevalonate 3,5-bisphosphate. Reaction R10780. No gene is listed for this step.
Step 9: (R)-Mevalonate 3,5-bisphosphate => Isopentenyl phosphate. Reaction R10781. No gene is listed for this step.
Step 10: Isopentenyl phosphate => Isopentenyl diphosphate. ATP + Isopentenyl phosphate <=> ADP + Isopentenyl diphosphate (R10093, EC 2.7.4.26). Catalysed by isopentenyl phosphate kinase: HYG82_04865.
Step 11: Isopentenyl diphosphate <=> Dimethylallyl diphosphate (R01123, EC 5.3.3.2). Catalysed by isopentenyl-diphosphate Delta-isomerase: HYG82_19740.

C10-C20 isoprenoid biosynthesis, bacteria (module M00364, complete in this genome)
Step 1: Dimethylallyl diphosphate + Isopentenyl diphosphate => Geranyl diphosphate. Dimethylallyl diphosphate + Isopentenyl diphosphate <=> Diphosphate + Geranyl diphosphate (R01658, EC 2.5.1.1). Catalysed by geranylgeranyl diphosphate synthase, type I: HYG82_04825, HYG82_11770, HYG82_18735.
Step 2: Geranyl diphosphate + Isopentenyl diphosphate => trans,trans-Farnesyl diphosphate. Geranyl diphosphate + Isopentenyl diphosphate <=> Diphosphate + trans,trans-Farnesyl diphosphate (R02003, EC 2.5.1.10). Catalysed by geranylgeranyl diphosphate synthase, type I: HYG82_04825, HYG82_11770, HYG82_18735.
Step 3: trans,trans-Farnesyl diphosphate + Isopentenyl diphosphate => Geranylgeranyl diphosphate. trans,trans-Farnesyl diphosphate + Isopentenyl diphosphate <=> Diphosphate + Geranylgeranyl diphosphate (R02061, EC 2.5.1.29). Catalysed by geranylgeranyl diphosphate synthase, type I: HYG82_04825, HYG82_11770, HYG82_18735.

Further reactions
trans,trans-Farnesyl diphosphate => di-trans,poly-cis-Undecaprenyl diphosphate. trans,trans-Farnesyl diphosphate + 8 Isopentenyl diphosphate <=> di-trans,poly-cis-Undecaprenyl diphosphate + 8 Diphosphate (R06447, EC 2.5.1.31). Catalysed by undecaprenyl diphosphate synthase: HYG82_10405.
Geranylgeranyl diphosphate => tritrans,heptacis-Undecaprenyl diphosphate. Geranylgeranyl diphosphate + 7 Isopentenyl diphosphate <=> 7 Diphosphate + tritrans,heptacis-Undecaprenyl diphosphate (R09730, EC 2.5.1.89). Catalysed by tritrans,polycis-undecaprenyl-diphosphate synthase [geranylgeranyl-diphosphate specific]: uppS (HYG82_10385).

Modules complete in this genome
C10-C20 isoprenoid biosynthesis, bacteria (M00364)
C10-C20 isoprenoid biosynthesis, archaea (M00365)
C5 isoprenoid biosynthesis, mevalonate pathway, archaea (M00849)
